RNA biosynthesis > transcriptional regulation > transcription factor (Trihelix)
Tripterygium wilfordii, MapMan bin assignment (PLAZA 5.0)

Identifier: 15.5.20
Parent bin: RNA biosynthesis > transcriptional regulation

Genes assigned to this bin (44):
TWI15G0285, TWI81G0624, TWI75G1894, TWI60G0759, TWI63G1038, TWI34G0761, TWI60G1467, TWI15G1212, TWI15G0105, TWI14G1354, TWI60G0544, TWI53G1136, TWI32G0527, TWI77G0431, TWI75G0368, TWI32G1009, TWI34G0253, TWI59G0443, TWI53G0673, TWI60G1396, TWI77G0340, TWI63G0034, TWI79G0727, TWI60G1365, TWI38G0432,
TWI15G0283, TWI15G1115, TWI59G0138, TWI59G0646, TWI63G0072, TWI63G1041, TWI18G0578, TWI36G0464, TWI74G1454, TWI74G1403, TWI56G0041, TWI14G1306, TWI36G1002, TWI14G0529, TWI75G0520, TWI34G1613, TWI34G0306, TWI77G1004, TWI38G1375
